Anaplerotic Reactions in Tetragenococcus solitarius NBRC 100494
Subsystem of EMBL GEMs Tetragenococcus solitarius NBRC 100494, a genome-scale metabolic model of Tetragenococcus solitarius NBRC 100494. It holds 4 reactions and 4 genes.
The model file names no subsystems; reactions are grouped by the subsystem or pathway that their identifiers have in BiGG, VMH, KEGG or MetaCyc, so a group may be only a fragment of its pathway.

1. Malic enzyme (NAD), EC 1.1.1.39
   L-Malate + NAD+ -> CO2 + NADH + Pyruvate  (cytosol)
   Genes: WP_068710001.1 or WP_068710677.1

2. Malic enzyme (NADP), EC 1.1.1.40
   L-Malate + NADP+ -> CO2 + NADPH + Pyruvate  (cytosol)
   Genes: WP_068710001.1 or WP_068710677.1

3. Inorganic diphosphatase, EC 3.6.1.1
   H2O + Diphosphate -> H+ + 2 Phosphate  (cytosol)
   Genes: WP_068706711.1 or WP_068707759.1

4. Inorganic triphosphatase, EC 3.6.1.25
   H2O + Inorganic triphosphate -> H+ + Phosphate + Diphosphate  (cytosol)